Purine synthesis in Clostridium paraputrificum ERR1022469
Subsystem of AGORA2 Clostridium paraputrificum ERR1022469, a genome-scale metabolic model of Clostridium paraputrificum ERR1022469, version 2.01. It holds 11 reactions and 19 genes.

1. adenylsuccinate lyase, EC 4.3.2.2
   N6-(1,2-Dicarboxyethyl)-AMP <-> AMP + Fumarate  (cytosol)
   Genes: ERR1022469.contigs.RAST.CDS.7299 or ERR1022469.contigs.RAST.CDS.5599

2. adenylosuccinate lyase, EC 4.3.2.2
   (S)-2-[5-Amino-1-(5-phospho-D-ribosyl)imidazole-4-carboxamido]succinate <-> 5-Amino-1-(5-Phospho-D-ribosyl)imidazole-4-carboxamide + Fumarate  (cytosol)
   Genes: ERR1022469.contigs.RAST.CDS.5599 or ERR1022469.contigs.RAST.CDS.7299

3. Phosphoribosylaminoimidazolecarboxamide Formyltransferase, EC 2.1.2.3
   10-Formyltetrahydrofolate + 5-Amino-1-(5-Phospho-D-ribosyl)imidazole-4-carboxamide <-> 5-Formamido-1-(5-phospho-D-ribosyl)imidazole-4-carboxamide + 5,6,7,8-Tetrahydrofolate  (cytosol)
   Genes: (ERR1022469.contigs.RAST.CDS.3566 or ERR1022469.contigs.RAST.CDS.5755 or ERR1022469.contigs.RAST.CDS.1631) and (ERR1022469.contigs.RAST.CDS.3566 or ERR1022469.contigs.RAST.CDS.5755 or ERR1022469.contigs.RAST.CDS.1631)

4. IMP Cyclohydrolase, EC 2.1.2.3, 3.5.4.10
   H2O + IMP <-> 5-Formamido-1-(5-phospho-D-ribosyl)imidazole-4-carboxamide  (cytosol)
   Genes: (ERR1022469.contigs.RAST.CDS.3566 or ERR1022469.contigs.RAST.CDS.5755 or ERR1022469.contigs.RAST.CDS.1631) and (ERR1022469.contigs.RAST.CDS.3566 or ERR1022469.contigs.RAST.CDS.5755 or ERR1022469.contigs.RAST.CDS.1631)

5. Glutamine Phosphoribosyldiphosphate Amidotransferase, EC 2.4.2.14
   L-glutamine + H2O + 5-Phospho-alpha-D-ribose 1-diphosphate -> L-glutamate + Diphosphate + 5-Phospho-beta-D-ribosylamine  (cytosol)
   Genes: ERR1022469.contigs.RAST.CDS.1634 or ERR1022469.contigs.RAST.CDS.5758

6. phosphoribosylglycinamide synthetase, EC 6.3.4.13
   ATP + Glycine + 5-Phospho-beta-D-ribosylamine -> ADP + N1-(5-Phospho-D-ribosyl)glycinamide + H+ + phosphate  (cytosol)
   Genes: ERR1022469.contigs.RAST.CDS.1630 or ERR1022469.contigs.RAST.CDS.5754

7. phosphoribosylglycinamide formyltransferase, irreversible, EC 2.1.2.2
   10-Formyltetrahydrofolate + N1-(5-Phospho-D-ribosyl)glycinamide -> N2-Formyl-N1-(5-phospho-D-ribosyl)glycinamide + H+ + 5,6,7,8-Tetrahydrofolate  (cytosol)
   Genes: ERR1022469.contigs.RAST.CDS.1632 or ERR1022469.contigs.RAST.CDS.5756

8. Phosphoribosylformylglycinamidine Synthase, EC 6.3.5.3
   ATP + N2-Formyl-N1-(5-phospho-D-ribosyl)glycinamide + L-glutamine + H2O -> ADP + 2-(Formamido)-N1-(5-phospho-D-ribosyl)acetamidine + L-glutamate + H+ + phosphate  (cytosol)
   Genes: unknown gene and (ERR1022469.contigs.RAST.CDS.5761 or ERR1022469.contigs.RAST.CDS.1637) and (ERR1022469.contigs.RAST.CDS.5761 or ERR1022469.contigs.RAST.CDS.1637)

9. phosphoribosylaminoimidazole synthase, EC 6.3.3.1
   ATP + 2-(Formamido)-N1-(5-phospho-D-ribosyl)acetamidine -> ADP + 5-amino-1-(5-phospho-D-ribosyl)imidazole + 2 H+ + phosphate  (cytosol)
   Genes: ERR1022469.contigs.RAST.CDS.1633 or ERR1022469.contigs.RAST.CDS.5757

10. Phosphoribosylaminoimidazole carboxylase, EC 4.1.1.21
   5-amino-1-(5-phospho-D-ribosyl)imidazole + ATP + Bicarbonate -> 5-amino-1-(5-phospho-D-ribosyl)imidazole-4-carboxylate + ADP + H+ + phosphate  (cytosol)
   Genes: unknown gene and (ERR1022469.contigs.RAST.CDS.1636 or ERR1022469.contigs.RAST.CDS.5760)

11. phosphoribosylaminoimidazolesuccinocarboxamide synthase, EC 6.3.2.6
   5-amino-1-(5-phospho-D-ribosyl)imidazole-4-carboxylate + L-aspartate + ATP -> (S)-2-[5-Amino-1-(5-phospho-D-ribosyl)imidazole-4-carboxamido]succinate + ADP + H+ + phosphate  (cytosol)
   Genes: ERR1022469.contigs.RAST.CDS.5759 or ERR1022469.contigs.RAST.CDS.1635

Genes: ERR1022469.contigs.RAST.CDS.7299, ERR1022469.contigs.RAST.CDS.5599, ERR1022469.contigs.RAST.CDS.3566, ERR1022469.contigs.RAST.CDS.5755, ERR1022469.contigs.RAST.CDS.1631, ERR1022469.contigs.RAST.CDS.1636, ERR1022469.contigs.RAST.CDS.5760, ERR1022469.contigs.RAST.CDS.1632, ERR1022469.contigs.RAST.CDS.5756, ERR1022469.contigs.RAST.CDS.1634, ERR1022469.contigs.RAST.CDS.5758, ERR1022469.contigs.RAST.CDS.1630, ERR1022469.contigs.RAST.CDS.5754, ERR1022469.contigs.RAST.CDS.1633, ERR1022469.contigs.RAST.CDS.5757, ERR1022469.contigs.RAST.CDS.5759, ERR1022469.contigs.RAST.CDS.1635, ERR1022469.contigs.RAST.CDS.5761, ERR1022469.contigs.RAST.CDS.1637